Organism: Mus musculus (translated from human by orthology)
Modification: phosphorylation
Evidence: text mining, prediction, high-throughput screens or automatic expansion of pathway diagrams; not curated as such by hand; the effect may be indirect

Proteins and sites reported downstream:
1. Foxo3: Thr32 [REACH; PMID 22848740]
2. Jun: Ser73 [REACH; PMID 11514056]
3. Mapk8: Thr183 [NCI-PID; PMID 10974006]; Tyr185 [NCI-PID; PMID 10974006]
4. [this protein]: Ser221 [REACH; PMID 23593222]; Ser229 [REACH, Sparser; PMID 17391526, 19406955, 23593222, 28986096]; Ser243 [Sparser; PMID 19406955]; Ser404 [REACH; PMID 30250038]; Ser421 [REACH; PMID 30250038]

Upstream protein: Nr3c1
Protein name: Glucocorticoid receptor